Organism: Streptococcus oralis subsp. oralis. Proteins placed by automatic annotation (unreviewed entries).

Sub-pathway: CTP from cytidine
Step 1 of 3: uridine/cytidine kinase (EC 2.7.1.48). Genes: udk (B7712_07370, A0A0F2D5G6)
  cytidine + ATP = CMP + ADP + H(+) [RHEA:24674]
  uridine + ATP = UMP + ADP + H(+) [RHEA:16825]

Pathway: CTP biosynthesis via salvage pathway (pyrimidine metabolism) in Streptococcus oralis subsp. oralis.
